EMBL GEMs Streptomyces turgidiscabies Car8: Carbohydrates and related molecules
Organism: Streptomyces turgidiscabies Car8
16 reactions and 11 genes.
The model file names no subsystems; reactions are grouped by the subsystem or pathway that their identifiers have in BiGG, VMH, KEGG or MetaCyc, so a group may be only a fragment of its pathway.

1. Alpha amylase, EC 3.2.1.1
   Starch → Dextrin  (extracellular space)
   Genes: PV735_RS45705 [WP_006380802_1]

2. Aldehyde dehydrogenase  propanal  NAD
   H2O + NAD+ + Propanal → 2 H+ + NADH + Propionate (n-C3:0)  (cytosol)
   Genes: PV735_RS08580 [WP_006376557_1] or PV735_RS35305 [WP_006383547_1]

3. Aldehyde dehydrogenase  aminoacetaldehyde  NAD
   H2O + NAD+ + Aminoacetaldehyde → Glycine + H+ + NADH  (cytosol)
   Genes: PV735_RS08580 [WP_006376557_1] or PV735_RS35305 [WP_006383547_1]

4. Aldehyde dehydrogenase  hexanal  NAD, EC 1.2.1.3, 1.2.1.36, 1.2.1.48
   H2O + NAD+ + Hexanal → 2 H+ + Hexanoate (n-C6:0) + NADH  (cytosol)
   Genes: PV735_RS08580 [WP_006376557_1] or PV735_RS35305 [WP_006383547_1]

5. Arabinose reductase, EC 1.1.1.2, 1.1.1.21
   L-Arabinose + H+ + NADPH ⇌ NADP+ + L Arabinitol  (cytosol)
   Genes: PV735_RS00955 [WP_006382291_1]

6. Beta glucosidase  cellobiose, EC 3.2.1.21, 3.2.1.74
   H2O + Cellobiose → 2 D-Glucose  (extracellular space)
   Genes: WP_006379233.1

7. Beta glucosidase  methyl alpha D glucoside, EC 3.2.1.21
   H2O + Alpha Methyl D glucoside → D-Glucose + Methanol  (extracellular space)
   Genes: WP_006379233.1

8. Beta glucosidase, EC 3.2.1.21
   H2O + Beta Methylglucoside → D-Glucose + Methanol  (extracellular space)
   Genes: WP_006379233.1

9. Glucarate dehydratase, EC 4.2.1.40
   D-Glucarate → H2O + 5 Dehydro 4 deoxy D glucarate  (cytosol)
   Genes: WP_044473287.1

10. 5 dehydro 4 deoxyglucarate aldolase, EC 4.1.2.20
   5 Dehydro 4 deoxy D glucarate → Pyruvate + 2 Hydroxy 3 oxopropanoate  (cytosol)

11. 2 hydroxy 3 oxopropionate reductase  NAD, EC 1.1.1, 1.1.1.60
   (R)-Glycerate + NAD+ ⇌ H+ + NADH + 2 Hydroxy 3 oxopropanoate  (cytosol)

12. Glyoxalate carboligase, EC 4.1.1.47
   2 Glyoxylate + H+ → CO2 + 2 Hydroxy 3 oxopropanoate  (cytosol)
   Genes: PV735_RS00820 [WP_006376650_1]

13. Gluconokinase, EC 2.7.1.12
   ATP + D Gluconate → 6-Phospho-D-gluconate + ADP + H+  (cytosol)
   Genes: PV735_RS45655 [WP_006376842_1]

14. Inositol catabolic reactions  lumped
   ATP + 2-Inosose → ADP + Dihydroxyacetone phosphate + 2 H+ + Malonate semialdehyde  (cytosol)

15. Alpha N arabinofuranosidase
   3 H2O + Alpha L Arabinan → 3 L-Arabinose  (extracellular space)
   Genes: arfA [WP_006376240_1]

16. Salicin 6 phosphate glucohydrolase, EC 3.2.1.86
   H2O + Salicin 6-phosphate → D-Glucose 6-phosphate + 2 Hydroxymethyl phenol  (cytosol)
   Genes: PV735_RS34265 [WP_006381891_1] or WP_044472092.1